L-proline biosynthesis in Candidatus Viadribacter manganicus

Class: Amino-acid biosynthesis. Proteins placed by automatic annotation (unreviewed entries).

Sub-pathway: L-glutamate 5-semialdehyde from L-glutamate
Step 1 of 2: glutamate 5-kinase (EC 2.7.2.11). Genes: proB (ATE48_09730, A0A1B1AHZ2)
  L-glutamate + ATP = L-glutamyl 5-phosphate + ADP [RHEA:14877]
Step 2 of 2: glutamate-5-semialdehyde dehydrogenase (EC 1.2.1.41). Genes: proA (ATE48_09735, A0A1B1AI18)
  L-glutamate 5-semialdehyde + phosphate + NADP(+) = L-glutamyl 5-phosphate + NADPH + H(+) [RHEA:19541]

Sub-pathway: L-proline from L-glutamate 5-semialdehyde
Step 1 of 1: pyrroline-5-carboxylate reductase (EC 1.5.1.2). Genes: proC (ATE48_15010, A0A1B1AKQ5)
  L-proline + NAD(+) = (S)-1-pyrroline-5-carboxylate + NADH + 2 H(+) [RHEA:14105]
  L-proline + NADP(+) = (S)-1-pyrroline-5-carboxylate + NADPH + 2 H(+) [RHEA:14109]
